# Benzoate degradation - Chryseobacterium indologenes
KEGG pathway cio00362
Organism: Chryseobacterium indologenes (Prokaryotes > Bacteria > Bacteroidota > Chryseobacterium)
Projected from a reference pathway through KEGG orthologs, so not all of it need apply to this organism.
Class: Metabolism > Xenobiotics biodegradation and metabolism

Reactions:
- 3-Oxoadipyl-CoA => Succinyl-CoA + Acetyl-CoA. Succinyl-CoA + Acetyl-CoA <=> CoA + 3-Oxoadipyl-CoA (R00829, EC 2.3.1.16, 2.3.1.174). Catalysed by acetyl-CoA acyltransferase: CEQ15_05460; 3-oxoadipyl-CoA thiolase: pcaF (CEQ15_21250).
- 3-Hydroxypimeloyl-CoA => 3-Oxopimeloyl-CoA. 3-Hydroxypimeloyl-CoA + NAD+ <=> 3-Oxopimeloyl-CoA + NADH + H+ (R05305, EC 1.1.1.35). Catalysed by 3-hydroxyacyl-CoA dehydrogenase: CEQ15_05470.
- 3-Oxopimeloyl-CoA => Glutaryl-CoA. 3-Oxopimeloyl-CoA + CoA <=> Glutaryl-CoA + Acetyl-CoA (R05586, EC 2.3.1.16). Catalysed by acetyl-CoA acyltransferase: CEQ15_05460.
- Glutaryl-CoA => Crotonoyl-CoA. Glutaryl-CoA + Electron-transferring flavoprotein <=> Crotonoyl-CoA + Reduced electron-transferring flavoprotein + CO2 (R02488, EC 1.3.8.6). Catalysed by glutaryl-CoA dehydrogenase: CEQ15_04945, CEQ15_17070.
- (S)-3-Hydroxybutanoyl-CoA => Acetoacetyl-CoA. (S)-3-Hydroxybutanoyl-CoA + NADP+ <=> Acetoacetyl-CoA + NADPH + H+ (R01976, EC 1.1.1.157). Catalysed by 3-hydroxybutyryl-CoA dehydrogenase: CEQ15_09025, CEQ15_09870, CEQ15_21230.
- Acetoacetyl-CoA => Acetyl-CoA. 2 Acetyl-CoA <=> CoA + Acetoacetyl-CoA (R00238, EC 2.3.1.16, 2.3.1.9). Catalysed by acetyl-CoA C-acetyltransferase: CEQ15_05265, CEQ15_07555, CEQ15_19200; acetyl-CoA acyltransferase: CEQ15_05460.
